Tetrahydrobiopterin biosynthesis in Eolophus roseicapilla

Class: Cofactor biosynthesis. Proteins placed by automatic annotation (unreviewed entries).

Other members. Genes: Pts (EOLROS_R02436, A0A851XP85)
